EMBL GEMs Verminephrobacter eiseniae EF01 2: Glycerophospholipid metabolism (part 1 of 2)
Organism: Verminephrobacter eiseniae EF01 2
165 reactions and 18 genes.
The model file names no subsystems; reactions are grouped by the subsystem or pathway that their identifiers have in BiGG, VMH, KEGG or MetaCyc, so a group may be only a fragment of its pathway.

1. Acyl-(acyl carrier protein):phosphate acyltransferase (C12:0) (ACPPAT120)
   Dodecanoyl-ACP (n-C12:0ACP) + H+ + Phosphate → Acyl carrier protein + Dodecanoly-phosphate (n-C12:0)  (cytosol)
   Genes: WP_011810975.1 or (WP_011810971.1 and WP_011810975.1)

2. Acyl-phosphate:glycerol-3-phosphate acyltransferase (C12:0) (APG3PAT120)
   Dodecanoly-phosphate (n-C12:0) + Glycerol 3-phosphate → 1-dodecanoyl-sn-glycerol 3-phosphate + H+ + Phosphate  (cytosol)
   Genes: WP_011811180.1

3. 1-tetradecanoyl-sn-glycerol 3-phosphate O-acyltransferase (n-C12:0) (AGPAT120), EC 2.3.1.51
   1-dodecanoyl-sn-glycerol 3-phosphate + Dodecanoyl-ACP (n-C12:0ACP) → Acyl carrier protein + 1,2-didodecanoyl-sn-glycerol 3-phosphate  (cytosol)
   Genes: WP_011809279.1 or WP_049774062.1

4. CDP-diacylglycerol synthetase (n-C12:0) (DASYN120), EC 2.7.7.41
   CTP + H+ + 1,2-didodecanoyl-sn-glycerol 3-phosphate → CDP-1,2-didodecanoylglycerol + Diphosphate  (cytosol)
   Genes: WP_011809211.1

5. Phosphatidylglycerol synthase (n-C12:0) (PGSA120), EC 2.7.8.5
   CDP-1,2-didodecanoylglycerol + Glycerol 3-phosphate → CMP + H+ + Phosphatidylglycerophosphate (didodecanoyl, n-C12:0)  (cytosol)
   Genes: WP_011810439.1

6. Phosphatidylglycerol phosphate phosphatase (n-C14:0) (PGPP120), EC 3.1.3.27
   H2O + Phosphatidylglycerophosphate (didodecanoyl, n-C12:0) → Phosphatidylglycerol (didodecanoyl, n-C12:0) + Phosphate  (cytosol)
   Genes: WP_011808379.1

7. Phosphatidylserine syntase (n-C12:0) (PSSA120), EC 2.7.8.8
   CDP-1,2-didodecanoylglycerol + L-Serine → CMP + H+ + Phosphatidylserine (didodecanoyl, n-C12:0)  (cytosol)
   Genes: WP_011809514.1

8. Phosphatidylserine decarboxylase (n-C12:0) (PSD120), EC 4.1.1.65
   H+ + Phosphatidylserine (didodecanoyl, n-C12:0) → CO2 + Phosphatidylethanolamine (didodecanoyl, n-C12:0)  (cytosol)
   Genes: WP_083758586.1

9. Phosphatidate phosphatase (n-C12:0) (PAPA120)
   H2O + 1,2-didodecanoyl-sn-glycerol 3-phosphate → 1,2-Diacyl-sn-glycerol (didodecanoyl, n-C12:0) + Phosphate  (cytosol)

10. Diacylglycerol kinase (n-C12:0) (DAGK120)
   1,2-Diacyl-sn-glycerol (didodecanoyl, n-C12:0) + ATP → ADP + H+ + 1,2-didodecanoyl-sn-glycerol 3-phosphate  (cytosol)
   Genes: WP_011809501.1

11. Acyl-(acyl carrier protein):phosphate acyltransferase (C14:0) (ACPPAT140)
   H+ + Myristoyl-ACP (n-C14:0ACP) + Phosphate → Acyl carrier protein + Tetradecanoyl-phosphate (n-C14:0)  (cytosol)
   Genes: WP_011810975.1 or (WP_011810971.1 and WP_011810975.1)

12. Acyl-phosphate:glycerol-3-phosphate acyltransferase (C14:0) (APG3PAT140)
   Glycerol 3-phosphate + Tetradecanoyl-phosphate (n-C14:0) → 1-tetradecanoyl-sn-glycerol 3-phosphate + H+ + Phosphate  (cytosol)
   Genes: WP_011811180.1

13. 1-tetradecanoyl-sn-glycerol 3-phosphate O-acyltransferase (n-C14:0) (AGPAT140), EC 2.3.1.51
   1-tetradecanoyl-sn-glycerol 3-phosphate + Myristoyl-ACP (n-C14:0ACP) → Acyl carrier protein + 1,2-ditetradecanoyl-sn-glycerol 3-phosphate  (cytosol)
   Genes: WP_049774062.1

14. CDP-diacylglycerol synthetase (n-C14:0) (DASYN140), EC 2.7.7.41
   CTP + H+ + 1,2-ditetradecanoyl-sn-glycerol 3-phosphate → CDP-1,2-ditetradecanoylglycerol + Diphosphate  (cytosol)

15. Phosphatidylglycerol synthase (n-C14:0) (PGSA140)
   CDP-1,2-ditetradecanoylglycerol + Glycerol 3-phosphate → CMP + H+ + Phosphatidylglycerophosphate (ditetradecanoyl, n-C14:0)  (cytosol)
   Genes: WP_011810439.1

16. Phosphatidylglycerol phosphate phosphatase (n-C14:0) (PGPP140)
   H2O + Phosphatidylglycerophosphate (ditetradecanoyl, n-C14:0) → Phosphatidylglycerol (ditetradecanoyl, n-C14:0) + Phosphate  (cytosol)
   Genes: WP_011808379.1

17. Phosphatidylserine syntase (n-C14:0) (PSSA140)
   CDP-1,2-ditetradecanoylglycerol + L-Serine → CMP + H+ + Phosphatidylserine (ditetradecanoyl, n-C14:0)  (cytosol)

18. Phosphatidylserine decarboxylase (n-C14:0) (PSD140)
   H+ + Phosphatidylserine (ditetradecanoyl, n-C14:0) → CO2 + Phosphatidylethanolamine (ditetradecanoyl, n-C14:0)  (cytosol)
   Genes: WP_083758586.1

19. Phosphatidate phosphatase (n-C14:0) (PAPA140)
   H2O + 1,2-ditetradecanoyl-sn-glycerol 3-phosphate → 1,2-Diacyl-sn-glycerol (ditetradecanoyl, n-C14:0) + Phosphate  (cytosol)

20. Diacylglycerol kinase (n-C14:0) (DAGK140)
   1,2-Diacyl-sn-glycerol (ditetradecanoyl, n-C14:0) + ATP → ADP + H+ + 1,2-ditetradecanoyl-sn-glycerol 3-phosphate  (cytosol)
   Genes: WP_011809501.1

21. Acyl-(acyl carrier protein):phosphate acyltransferase (C14:1) (ACPPAT141)
   H+ + Phosphate + Cis-tetradec-7-enoyl-[acyl-carrier protein] (n-C14:1) → Acyl carrier protein + Tetradecanoyl-phosphate (n-C14:1)  (cytosol)
   Genes: WP_011810975.1 or (WP_011810971.1 and WP_011810975.1)

22. Acyl-phosphate:glycerol-3-phosphate acyltransferase (C14:1) (APG3PAT141)
   Glycerol 3-phosphate + Tetradecanoyl-phosphate (n-C14:1) → 1-tetradec-7-enoyl-sn-glycerol 3-phosphate + H+ + Phosphate  (cytosol)
   Genes: WP_011811180.1

23. 1-tetradec-7-enoyl-sn-glycerol 3-phosphate O-acyltransferase (n-C14:1) (AGPAT141), EC 2.3.1.51
   1-tetradec-7-enoyl-sn-glycerol 3-phosphate + Cis-tetradec-7-enoyl-[acyl-carrier protein] (n-C14:1) → Acyl carrier protein + 1,2-ditetradec-7-enoyl-sn-glycerol 3-phosphate  (cytosol)
   Genes: WP_049774062.1

24. CDP-diacylglycerol synthetase (n-C14:1) (DASYN141), EC 2.7.7.41
   CTP + H+ + 1,2-ditetradec-7-enoyl-sn-glycerol 3-phosphate → CDP-1,2-ditetradec-7-enoylglycerol + Diphosphate  (cytosol)

25. Phosphatidylglycerol synthase (n-C14:1) (PGSA141)
   CDP-1,2-ditetradec-7-enoylglycerol + Glycerol 3-phosphate → CMP + H+ + Phosphatidylglycerophosphate (ditetradec-7-enoyl, n-C14:1)  (cytosol)
   Genes: WP_011810439.1

26. Phosphatidylglycerol phosphate phosphatase (n-C14:1) (PGPP141)
   H2O + Phosphatidylglycerophosphate (ditetradec-7-enoyl, n-C14:1) → Phosphatidylglycerol (ditetradec-7-enoyl, n-C14:1) + Phosphate  (cytosol)
   Genes: WP_011808379.1

27. Phosphatidylserine syntase (n-C14:1) (PSSA141)
   CDP-1,2-ditetradec-7-enoylglycerol + L-Serine → CMP + H+ + Phosphatidylserine (ditetradec-7-enoyl, n-C14:1)  (cytosol)

28. Phosphatidylserine decarboxylase (n-C14:1) (PSD141)
   H+ + Phosphatidylserine (ditetradec-7-enoyl, n-C14:1) → CO2 + Phosphatidylethanolamine (ditetradec-7-enoyl, n-C14:1)  (cytosol)
   Genes: WP_083758586.1

29. Phosphatidate phosphatase (n-C14:1) (PAPA141)
   H2O + 1,2-ditetradec-7-enoyl-sn-glycerol 3-phosphate → 1,2-Diacyl-sn-glycerol (ditetradec-7-enoyl, n-C14:1) + Phosphate  (cytosol)

30. Diacylglycerol kinase (n-C14:1) (DAGK141)
   1,2-Diacyl-sn-glycerol (ditetradec-7-enoyl, n-C14:1) + ATP → ADP + H+ + 1,2-ditetradec-7-enoyl-sn-glycerol 3-phosphate  (cytosol)
   Genes: WP_011809501.1

31. Acyl-(acyl carrier protein):phosphate acyltransferase (C16:0) (ACPPAT160)
   H+ + Palmitoyl-ACP (n-C16:0ACP) + Phosphate → Acyl carrier protein + Hexadecanoyl-phosphate (n-C16:0)  (cytosol)
   Genes: WP_011810975.1 or (WP_011810971.1 and WP_011810975.1)

32. Acyl-phosphate:glycerol-3-phosphate acyltransferase (C16:0) (APG3PAT160)
   Glycerol 3-phosphate + Hexadecanoyl-phosphate (n-C16:0) → 1-hexadecanoyl-sn-glycerol 3-phosphate + H+ + Phosphate  (cytosol)
   Genes: WP_011811180.1

33. 1-hexadecanoyl-sn-glycerol 3-phosphate O-acyltransferase (n-C16:0) (AGPAT160), EC 2.3.1.51
   1-hexadecanoyl-sn-glycerol 3-phosphate + Palmitoyl-ACP (n-C16:0ACP) → Acyl carrier protein + 1,2-dihexadecanoyl-sn-glycerol 3-phosphate  (cytosol)
   Genes: WP_011809279.1 or WP_049774062.1

34. CDP-diacylglycerol synthetase (n-C16:0) (DASYN160), EC 2.7.7.41
   CTP + H+ + 1,2-dihexadecanoyl-sn-glycerol 3-phosphate → CDP-1,2-dihexadecanoylglycerol + Diphosphate  (cytosol)
   Genes: WP_011809211.1

35. Phosphatidylglycerol synthase (n-C16:0) (PGSA160), EC 2.7.8.5
   CDP-1,2-dihexadecanoylglycerol + Glycerol 3-phosphate → CMP + H+ + Phosphatidylglycerophosphate (dihexadecanoyl, n-C16:0)  (cytosol)
   Genes: WP_011810439.1

36. Phosphatidylglycerol phosphate phosphatase (n-C16:0) (PGPP160), EC 3.1.3.27
   H2O + Phosphatidylglycerophosphate (dihexadecanoyl, n-C16:0) → Phosphatidylglycerol (dihexadecanoyl, n-C16:0) + Phosphate  (cytosol)
   Genes: WP_011808379.1

37. Phosphatidylserine syntase (n-C16:0) (PSSA160), EC 2.7.8.8
   CDP-1,2-dihexadecanoylglycerol + L-Serine → CMP + H+ + Phosphatidylserine (dihexadecanoyl, n-C16:0)  (cytosol)
   Genes: WP_011809514.1

38. Phosphatidylserine decarboxylase (n-C16:0) (PSD160), EC 4.1.1.65
   H+ + Phosphatidylserine (dihexadecanoyl, n-C16:0) → CO2 + Phosphatidylethanolamine (dihexadecanoyl, n-C16:0)  (cytosol)
   Genes: WP_083758586.1

39. Phosphatidate phosphatase (n-C16:0) (PAPA160), EC 3.1.3.4
   H2O + 1,2-dihexadecanoyl-sn-glycerol 3-phosphate → 1,2-Diacyl-sn-glycerol (dihexadecanoyl, n-C16:0) + Phosphate  (cytosol)

40. Diacylglycerol kinase (n-C16:0) (DAGK160), EC 2.7.1.107
   1,2-Diacyl-sn-glycerol (dihexadecanoyl, n-C16:0) + ATP → ADP + H+ + 1,2-dihexadecanoyl-sn-glycerol 3-phosphate  (cytosol)
   Genes: WP_011809501.1

41. Acyl-(acyl carrier protein):phosphate acyltransferase (C16:1) (ACPPAT161)
   H+ + Cis-hexadec-9-enoyl-[acyl-carrier protein] (n-C16:1) + Phosphate → Acyl carrier protein + Hexadecanoyl-phosphate (n-C16:1)  (cytosol)
   Genes: WP_011810975.1 or (WP_011810971.1 and WP_011810975.1)

42. Acyl-phosphate:glycerol-3-phosphate acyltransferase (C16:1) (APG3PAT161)
   Glycerol 3-phosphate + Hexadecanoyl-phosphate (n-C16:1) → 1-hexadec-9-enoyl-sn-glycerol 3-phosphate + H+ + Phosphate  (cytosol)
   Genes: WP_011811180.1

43. 1-hexadec-7-enoyl-sn-glycerol 3-phosphate O-acyltransferase (n-C16:1) (AGPAT161), EC 2.3.1.51
   1-hexadec-9-enoyl-sn-glycerol 3-phosphate + Cis-hexadec-9-enoyl-[acyl-carrier protein] (n-C16:1) → Acyl carrier protein + 1,2-dihexadec-9-enoyl-sn-glycerol 3-phosphate  (cytosol)
   Genes: WP_011809279.1 or WP_049774062.1

44. CDP-diacylglycerol synthetase (n-C16:1) (DASYN161), EC 2.7.7.41
   CTP + H+ + 1,2-dihexadec-9-enoyl-sn-glycerol 3-phosphate → CDP-1,2-dihexadec-9-enoylglycerol + Diphosphate  (cytosol)
   Genes: WP_011809211.1

45. Phosphatidylglycerol synthase (n-C16:1) (PGSA161), EC 2.7.8.5
   CDP-1,2-dihexadec-9-enoylglycerol + Glycerol 3-phosphate → CMP + H+ + Phosphatidylglycerophosphate (dihexadec-9-enoyl, n-C16:1)  (cytosol)
   Genes: WP_011810439.1

46. Phosphatidylglycerol phosphate phosphatase (n-C16:1) (PGPP161), EC 3.1.3.27
   H2O + Phosphatidylglycerophosphate (dihexadec-9-enoyl, n-C16:1) → Phosphatidylglycerol (dihexadec-9-enoyl, n-C16:1) + Phosphate  (cytosol)
   Genes: WP_011808379.1

47. Phosphatidylserine syntase (n-C16:1) (PSSA161), EC 2.7.8.8
   CDP-1,2-dihexadec-9-enoylglycerol + L-Serine → CMP + H+ + Phosphatidylserine (dihexadec-9-enoyl, n-C16:1)  (cytosol)
   Genes: WP_011809514.1

48. Phosphatidylserine decarboxylase (n-C16:1) (PSD161), EC 4.1.1.65
   H+ + Phosphatidylserine (dihexadec-9-enoyl, n-C16:1) → CO2 + Phosphatidylethanolamine (dihexadec-9enoyl, n-C16:1)  (cytosol)
   Genes: WP_083758586.1

49. Acyl-(acyl carrier protein):phosphate acyltransferase (C18:0) (ACPPAT180)
   H+ + Octadecanoyl-ACP (n-C18:0ACP) + Phosphate → Acyl carrier protein + Octadecanoyl-phosphate (n-C18:0)  (cytosol)
   Genes: WP_011810975.1 or (WP_011810971.1 and WP_011810975.1)

50. Acyl-phosphate:glycerol-3-phosphate acyltransferase (C18:0) (APG3PAT180)
   Glycerol 3-phosphate + Octadecanoyl-phosphate (n-C18:0) → 1-octadecanoyl-sn-glycerol 3-phosphate + H+ + Phosphate  (cytosol)
   Genes: WP_011811180.1

51. 1-octadecanoyl-sn-glycerol 3-phosphate O-acyltransferase (n-C18:0) (AGPAT180), EC 2.3.1.51
   1-octadecanoyl-sn-glycerol 3-phosphate + Octadecanoyl-ACP (n-C18:0ACP) → Acyl carrier protein + 1,2-dioctadecanoyl-sn-glycerol 3-phosphate  (cytosol)
   Genes: WP_011809279.1 or WP_049774062.1

52. CDP-diacylglycerol synthetase (n-C18:0) (DASYN180), EC 2.7.7.41
   CTP + H+ + 1,2-dioctadecanoyl-sn-glycerol 3-phosphate → CDP-1,2-dioctadecanoylglycerol + Diphosphate  (cytosol)
   Genes: WP_011809211.1

53. Phosphatidylglycerol synthase (n-C18:0) (PGSA180), EC 2.7.8.5
   CDP-1,2-dioctadecanoylglycerol + Glycerol 3-phosphate → CMP + H+ + Phosphatidylglycerophosphate (dioctadecanoyl, n-C18:0)  (cytosol)
   Genes: WP_011810439.1

54. Phosphatidylglycerol phosphate phosphatase (n-C18:0) (PGPP180), EC 3.1.3.27
   H2O + Phosphatidylglycerophosphate (dioctadecanoyl, n-C18:0) → Phosphatidylglycerol (dioctadecanoyl, n-C18:0) + Phosphate  (cytosol)
   Genes: WP_011808379.1

55. Phosphatidylserine syntase (n-C18:0) (PSSA180), EC 2.7.8.8
   CDP-1,2-dioctadecanoylglycerol + L-Serine → CMP + H+ + Phosphatidylserine (dioctadecanoyl, n-C18:0)  (cytosol)
   Genes: WP_011809514.1

56. Phosphatidylserine decarboxylase (n-C18:0) (PSD180), EC 4.1.1.65
   H+ + Phosphatidylserine (dioctadecanoyl, n-C18:0) → CO2 + Phosphatidylethanolamine (dioctadecanoyl, n-C18:0)  (cytosol)
   Genes: WP_083758586.1

57. Phosphatidate phosphatase (n-C18:0) (PAPA180)
   H2O + 1,2-dioctadecanoyl-sn-glycerol 3-phosphate → 1,2-Diacyl-sn-glycerol (dioctadecanoyl, n-C18:0) + Phosphate  (cytosol)

58. Diacylglycerol kinase (n-C18:0) (DAGK180)
   1,2-Diacyl-sn-glycerol (dioctadecanoyl, n-C18:0) + ATP → ADP + H+ + 1,2-dioctadecanoyl-sn-glycerol 3-phosphate  (cytosol)
   Genes: WP_011809501.1

59. Acyl-(acyl carrier protein):phosphate acyltransferase (C18:1) (ACPPAT181)
   H+ + Cis-octadec-11-enoyl-[acyl-carrier protein] (n-C18:1) + Phosphate → Acyl carrier protein + Octadecanoyl-phosphate (n-C18:1)  (cytosol)
   Genes: WP_011810975.1 or (WP_011810971.1 and WP_011810975.1)

60. Acyl-phosphate:glycerol-3-phosphate acyltransferase (C18:1) (APG3PAT181)
   Glycerol 3-phosphate + Octadecanoyl-phosphate (n-C18:1) → 1-octadec-11-enoyl-sn-glycerol 3-phosphate + H+ + Phosphate  (cytosol)
   Genes: WP_011811180.1

61. 1-octadec-7-enoyl-sn-glycerol 3-phosphate O-acyltransferase (n-C18:1) (AGPAT181), EC 2.3.1.51
   1-octadec-11-enoyl-sn-glycerol 3-phosphate + Cis-octadec-11-enoyl-[acyl-carrier protein] (n-C18:1) → Acyl carrier protein + 1,2-dioctadec-11-enoyl-sn-glycerol 3-phosphate  (cytosol)
   Genes: WP_011809279.1 or WP_049774062.1

62. CDP-diacylglycerol synthetase (n-C18:1) (DASYN181), EC 2.7.7.41
   CTP + H+ + 1,2-dioctadec-11-enoyl-sn-glycerol 3-phosphate → CDP-1,2-dioctadec-11-enoylglycerol + Diphosphate  (cytosol)
   Genes: WP_011809211.1

63. Phosphatidylglycerol synthase (n-C18:1) (PGSA181), EC 2.7.8.5
   CDP-1,2-dioctadec-11-enoylglycerol + Glycerol 3-phosphate → CMP + H+ + Phosphatidylglycerophosphate (dioctadec-11-enoyl, n-C18:1)  (cytosol)
   Genes: WP_011810439.1

64. Phosphatidylglycerol phosphate phosphatase (n-C18:1) (PGPP181), EC 3.1.3.27
   H2O + Phosphatidylglycerophosphate (dioctadec-11-enoyl, n-C18:1) → Phosphatidylglycerol (dioctadec-11-enoyl, n-C18:1) + Phosphate  (cytosol)
   Genes: WP_011808379.1

65. Phosphatidylserine syntase (n-C18:1) (PSSA181), EC 2.7.8.8
   CDP-1,2-dioctadec-11-enoylglycerol + L-Serine → CMP + H+ + Phosphatidylserine (dioctadec-11-enoyl, n-C18:1)  (cytosol)
   Genes: WP_011809514.1

66. Phosphatidylserine decarboxylase (n-C18:1) (PSD181), EC 4.1.1.65
   H+ + Phosphatidylserine (dioctadec-11-enoyl, n-C18:1) → CO2 + Phosphatidylethanolamine (dioctadec-11-enoyl, n-C18:1)  (cytosol)
   Genes: WP_083758586.1

67. Phosphatidate phosphatase (n-C18:1) (PAPA181)
   H2O + 1,2-dioctadec-11-enoyl-sn-glycerol 3-phosphate → 1,2-Diacyl-sn-glycerol (dioctadec-11-enoyl, n-C18:1) + Phosphate  (cytosol)

68. Diacylglycerol kinase (n-C18:1) (DAGK181)
   1,2-Diacyl-sn-glycerol (dioctadec-11-enoyl, n-C18:1) + ATP → ADP + H+ + 1,2-dioctadec-11-enoyl-sn-glycerol 3-phosphate  (cytosol)
   Genes: WP_011809501.1

69. Diacylglycerol kinase (n-C16:1) (DAGK161)
   1,2-Diacyl-sn-glycerol (dihexadec-9-enoyl, n-C16:1) + ATP → ADP + H+ + 1,2-dihexadec-9-enoyl-sn-glycerol 3-phosphate  (cytosol)
   Genes: WP_011809501.1

70. Glycerophosphodiester phosphodiesterase (Glycerophosphoethanolamine) (GPDDA2), EC 3.1.4.46
   Sn-Glycero-3-phosphoethanolamine + H2O → Ethanolamine + Glycerol 3-phosphate + H+  (cytosol)
   Genes: WP_011809084.1

71. Glycerol-3-phosphate dehydrogenase (NAD) (G3PD1), EC 1.1.1.94
   Glycerol 3-phosphate + NAD+ ⇌ Dihydroxyacetone phosphate + H+ + NADH  (cytosol)
   Genes: WP_011807854.1 or WP_011809440.1 or WP_011809776.1

72. Glycerol-3-phosphate dehydrogenase (NADP) (G3PD2_1), EC 1.1.1.94
   Dihydroxyacetone phosphate + H+ + NADPH → Glycerol 3-phosphate + NADP+  (cytosol)
   Genes: WP_011807854.1

73. Glycerophosphodiester phosphodiesterase (Glycerophosphoglycerol) (GPDDA4), EC 3.1.4.46
   Glycerophosphoglycerol + H2O → Glycerol + Glycerol 3-phosphate + H+  (cytosol)
   Genes: WP_011809084.1

74. Lysophospholipase L2 (2-acylglycerophosphotidate, n-C12:0) (LPLIPAL2A120), EC 3.1.1.5
   2-dodecanoyl-sn-glycerol 3-phosphate + H2O → Dodecanoate (n-C12:0) + Glycerol 3-phosphate + 2 H+  (cytosol)

75. 2-acyl-glycerophospho-ethanolamine acyltransferase (n-C12:0) (2AGPEAT120)
   2-Acyl-sn-glycero-3-phosphoethanolamine (n-C12:0) + ATP + Dodecanoate (n-C12:0) → AMP + Phosphatidylethanolamine (didodecanoyl, n-C12:0) + Diphosphate  (cytosol)
   Genes: WP_011809422.1

76. 2-acyl-glycerophospho-glycerol acyltransferase (n-C12:0) (2AGPGAT120)
   2-Acyl-sn-glycero-3-phosphoglycerol (n-C12:0) + ATP + Dodecanoate (n-C12:0) → AMP + Phosphatidylglycerol (didodecanoyl, n-C12:0) + Diphosphate  (cytosol)
   Genes: WP_011809422.1

77. Lysophospholipase L2 (2-acylglycerophosphotidate, n-C14:0) (LPLIPAL2A140), EC 3.1.1.5
   2-tetradecanoyl-sn-glycerol 3-phosphate + H2O → Glycerol 3-phosphate + 2 H+ + Tetradecanoate (n-C14:0)  (cytosol)

78. 2-acyl-glycerophospho-ethanolamine acyltransferase (n-C14:0) (2AGPEAT140)
   2-Acyl-sn-glycero-3-phosphoethanolamine (n-C14:0) + ATP + Tetradecanoate (n-C14:0) → AMP + Phosphatidylethanolamine (ditetradecanoyl, n-C14:0) + Diphosphate  (cytosol)
   Genes: WP_011809422.1

79. 2-acyl-glycerophospho-glycerol acyltransferase (n-C14:0) (2AGPGAT140)
   2-Acyl-sn-glycero-3-phosphoglycerol (n-C14:0) + ATP + Tetradecanoate (n-C14:0) → AMP + Phosphatidylglycerol (ditetradecanoyl, n-C14:0) + Diphosphate  (cytosol)
   Genes: WP_011809422.1

80. Lysophospholipase L2 (2-acylglycerophosphotidate, n-C14:1) (LPLIPAL2A141), EC 3.1.1.5
   2-tetradec-7-enoyl-sn-glycerol 3-phosphate + H2O → Glycerol 3-phosphate + 2 H+ + Tetradecenoate (n-C14:1)  (cytosol)

81. 2-acyl-glycerophospho-ethanolamine acyltransferase (n-C14:1) (2AGPEAT141)
   2-Acyl-sn-glycero-3-phosphoethanolamine (n-C14:1) + ATP + Tetradecenoate (n-C14:1) → AMP + Phosphatidylethanolamine (ditetradec-7-enoyl, n-C14:1) + Diphosphate  (cytosol)
   Genes: WP_011809422.1

82. 2-acyl-glycerophospho-glycerol acyltransferase (n-C14:1) (2AGPGAT141)
   2-Acyl-sn-glycero-3-phosphoglycerol (n-C14:1) + ATP + Tetradecenoate (n-C14:1) → AMP + Phosphatidylglycerol (ditetradec-7-enoyl, n-C14:1) + Diphosphate  (cytosol)
   Genes: WP_011809422.1

83. Lysophospholipase L2 (2-acylglycerophosphotidate, n-C16:0) (LPLIPAL2A160), EC 3.1.1.5
   2-hexadecanoyl-sn-glycerol 3-phosphate + H2O → Glycerol 3-phosphate + 2 H+ + Hexadecanoate (n-C16:0)  (cytosol)

84. 2-acyl-glycerophospho-ethanolamine acyltransferase (n-C16:0) (2AGPEAT160), EC 2.3.1.40
   2-Acyl-sn-glycero-3-phosphoethanolamine (n-C16:0) + ATP + Hexadecanoate (n-C16:0) → AMP + Phosphatidylethanolamine (dihexadecanoyl, n-C16:0) + Diphosphate  (cytosol)
   Genes: WP_011809422.1

85. 2-acyl-glycerophospho-glycerol acyltransferase (n-C16:0) (2AGPGAT160)
   2-Acyl-sn-glycero-3-phosphoglycerol (n-C16:0) + ATP + Hexadecanoate (n-C16:0) → AMP + Phosphatidylglycerol (dihexadecanoyl, n-C16:0) + Diphosphate  (cytosol)
   Genes: WP_011809422.1

86. Lysophospholipase L2 (2-acylglycerophosphotidate, n-C16:1) (LPLIPAL2A161)
   2-hexadec-9-enoyl-sn-glycerol 3-phosphate + H2O → Glycerol 3-phosphate + 2 H+ + Hexadecenoate (n-C16:1)  (cytosol)

87. 2-acyl-glycerophospho-ethanolamine acyltransferase (n-C16:1) (2AGPEAT161)
   2-Acyl-sn-glycero-3-phosphoethanolamine (n-C16:1) + ATP + Hexadecenoate (n-C16:1) → AMP + Phosphatidylethanolamine (dihexadec-9enoyl, n-C16:1) + Diphosphate  (cytosol)
   Genes: WP_011809422.1